Organism: Arachis duranensis

Inferred computationally, by protein orthology, from the curated rice pathway; names of forms and residue numbers follow that pathway's proteins.

Steps, following the curated links (steps without a link are placed after those that make their inputs):

Step 1. Conversion of L-Phe into phenylpyruvate utilizing 2-oxo-glutarate
Reaction: L-Phe + 2OG -> L-Glu + phenylpyruvate
Takes place in: cytosol
Where:
  L-Phe = L-phenylalanine zwitterion
  2OG = 2-oxoglutarate(2-)
  L-Glu = L-glutamate(1-)
  phenylpyruvate = keto-phenylpyruvic acid

Step 2. Conversion of cytosolic phenylpyruvate into phenylacetaldehyde
Reaction: phenylpyruvate -> CO2 + Phenylacetaldehyde
Takes place in: cytosol
Catalyst: Homologues of PDC2, phenylpyruvate decarboxylase activity (EC 4.1.1.43)
Where:
  Homologues of PDC2 = any of Aradu.9Z0KG, Aradu.GP04Q, Aradu.SIK9X
Follows, from another pathway: aromatic amino acid transferase
Next: step 3

Step 3. Conversion of cytosolic phenylacetaldehyde into phenylethanol
Reaction: Phenylacetaldehyde + NADH -> NAD+ + 2-phenylethanol
Takes place in: cytosol
Catalyst: Homologues of ADH, alcohol dehydrogenase (NAD+) activity (EC 1.1.1.1)
Where:
  Homologues of ADH = any of Aradu.R2PKH, Aradu.9G3ZE, Aradu.P759U, Aradu.TI2CX

Genes (7): Aradu.9G3ZE, Aradu.9Z0KG, Aradu.GP04Q, Aradu.P759U, Aradu.R2PKH, Aradu.SIK9X, Aradu.TI2CX

Pathway: Phenylalanine degradation III
Plant Reactome R-ADU-1119267; GO: L-phenylalanine catabolic process (GO:0006559)

Part of: Amino acid catabolism